Complex: Predicted complex ITLN1-LRRC41-NACC1
Organism: Homo sapiens
Complex Portal accession: CPX-14864

Components:
LRRC41 (Leucine-rich repeat-containing protein 41, UniProt Q15345)
ITLN1 (Intelectin-1, UniProt Q8WWA0)
NACC1 (Nucleus accumbens-associated protein 1, UniProt Q96RE7)

hu.MAP: huMAP3_06952.1
Evidence: machine learning method evidence used in automatic assertion (ECO:0008004)